Pathway: Selenocompound metabolism - Methanospirillum purgamenti
KEGG pathway mrtj00450
Organism: Methanospirillum purgamenti (Prokaryotes > Archaea > Methanobacteriota > Methanospirillum)
Genes are placed on KEGG's reference pathway by orthology. The organism may not use every step.
Class: Metabolism > Metabolism of other amino acids

Reactions:
  L-Selenocysteine => L-Alanine + Hydrogen selenide. L-Selenocysteine + Reduced acceptor <=> Hydrogen selenide + L-Alanine + Acceptor (R03599, EC 4.4.1.16). Catalysed by cysteine desulfurase / selenocysteine lyase: KHC33_15435, KHC33_15505.
  Selenohomocysteine => L-Selenomethionine. Selenohomocysteine + 5-Methyltetrahydropteroyltri-L-glutamate <=> L-Selenomethionine + Tetrahydropteroyltri-L-glutamate (R09365, EC 2.1.1.14). Catalysed by 5-methyltetrahydropteroyltriglutamate--homocysteine methyltransferase: KHC33_16885.
  L-Selenomethionine => Selenomethionyl-tRNA(Met). ATP + L-Selenomethionine + tRNA(Met) <=> AMP + Diphosphate + Selenomethionyl-tRNA(Met) (R04773, EC 6.1.1.10). Catalysed by methionyl-tRNA synthetase: metG (KHC33_02830).
